Pyruvate fermentation in Propionivibrio dicarboxylicus

Class: Fermentation. Proteins placed by automatic annotation (unreviewed entries).

Sub-pathway: formate from pyruvate
Step 1 of 1: formate C-acetyltransferase (EC 2.3.1.54). Genes: SAMN05660652_02509 (A0A1G8G9E9)
  formate + acetyl-CoA = pyruvate + CoA [RHEA:11844]
